AMP biosynthesis via de novo pathway in Helicobacter saguini

Class: Purine metabolism. Proteins placed by automatic annotation (unreviewed entries).

Sub-pathway: AMP from IMP
Step 1 of 2: adenylosuccinate synthase (EC 6.3.4.4). Genes: purA (LS64_000180, A0A347VR51)
  IMP + L-aspartate + GTP = N(6)-(1,2-dicarboxyethyl)-AMP + GDP + phosphate + 2 H(+) [RHEA:15753]
